Regulon: Zosma173g00220 targets
Species: Zostera marina
Database: PlantRegMap
Method: promoter scan with the factor's binding motif, no further support

Genes with the motif in their promoter (115):
Zosma106g00260, Zosma106g00510, Zosma109g00260, Zosma109g00340, Zosma112g00550, Zosma114g00030, Zosma11g00640, Zosma127g00140, Zosma127g00150, Zosma129g00070, Zosma129g00100, Zosma12g00360, Zosma12g00610, Zosma130g00140, Zosma13g00750, Zosma140g00080, Zosma141g00200, Zosma147g00220, Zosma147g00230, Zosma154g00300, Zosma155g00300, Zosma156g00320, Zosma15g01480, Zosma162g00710, Zosma16g00460,
Zosma174g00410, Zosma174g00420, Zosma177g00380, Zosma17g00100, Zosma17g01200, Zosma17g01210, Zosma181g00100, Zosma186g00180, Zosma187g00100, Zosma189g00360, Zosma18g00430, Zosma193g00320, Zosma19g00310, Zosma1g03880, Zosma201g00210, Zosma207g00290, Zosma20g00440, Zosma20g01360, Zosma225g00030, Zosma235g00180, Zosma235g00190, Zosma237g00070, Zosma244g00120, Zosma24g01480, Zosma25g00020,
Zosma277g00010, Zosma281g00120, Zosma28g00580, Zosma29g01060, Zosma29g01590, Zosma2g00080, Zosma2g00210, Zosma2g00610, Zosma2g01090, Zosma2g02060, Zosma2g02150, Zosma305g00080, Zosma30g00690, Zosma30g00700, Zosma31g00710, Zosma323g00050, Zosma324g00110, Zosma33g00680, Zosma35g00020, Zosma372g00100, Zosma372g00130, Zosma375g00110, Zosma37g00650, Zosma37g00690, Zosma37g00720,
Zosma3g00260, Zosma3g01250, Zosma3g01290, Zosma3g01300, Zosma40g00350, Zosma426g00020, Zosma461g00090, Zosma47g00730, Zosma49g01040, Zosma4g01390, Zosma55g00270, Zosma57g00270, Zosma59g00160, Zosma5g01860, Zosma5g01890, Zosma60g00530, Zosma64g00420, Zosma69g00690, Zosma72g00030, Zosma73g00040, Zosma75g00220, Zosma76g00210, Zosma78g00980, Zosma7g00960, Zosma81g00200,
Zosma81g00600, Zosma81g00860, Zosma81g01130, Zosma82g00890, Zosma85g01090, Zosma88g00460, Zosma89g00930, Zosma8g00360, Zosma8g01840, Zosma91g00160, Zosma91g00170, Zosma91g00200, Zosma93g00720, Zosma94g00440, Zosma98g00140
